# Fatty acid biosynthesis - Yersinia enterocolitica FORC_002
KEGG pathway yef00061
Organism: Yersinia enterocolitica FORC_002 (Prokaryotes > Bacteria > Enterobacteria > Yersinia)
Projected from a reference pathway through KEGG orthologs, so not all of it need apply to this organism.
Class: Metabolism > Lipid metabolism

Fatty acid biosynthesis, elongation (module M00083, complete in this genome):
Step 1: Acetyl-[acyl-carrier protein] + Malonyl-[acyl-carrier protein] => Acetoacetyl-[acp]. Acetyl-[acyl-carrier protein] + Malonyl-[acyl-carrier protein] <=> Acetoacetyl-[acp] + CO2 + Acyl-carrier protein (R04355, EC 2.3.1.179, 2.3.1.41). Catalysed by 3-oxoacyl-[acyl-carrier-protein] synthase I: FORC2_0913, FORC2_1337; 3-oxoacyl-[acyl-carrier-protein] synthase II: FORC2_0916, FORC2_1602, FORC2_1669, FORC2_3305.
Step 2: Acetoacetyl-[acp] <=> (3R)-3-Hydroxybutanoyl-[acyl-carrier protein]. (3R)-3-Hydroxybutanoyl-[acyl-carrier protein] + NADP+ <=> Acetoacetyl-[acp] + NADPH + H+ (R04533, EC 1.1.1.100). Catalysed by 3-oxoacyl-[acyl-carrier protein] reductase: FORC2_0915, FORC2_1667, FORC2_2090, FORC2_3302.
Step 3: (3R)-3-Hydroxybutanoyl-[acyl-carrier protein] <=> But-2-enoyl-[acyl-carrier protein]. (3R)-3-Hydroxybutanoyl-[acyl-carrier protein] <=> But-2-enoyl-[acyl-carrier protein] + H2O (R04428, EC 4.2.1.59). Catalysed by 3-hydroxyacyl-[acyl-carrier protein] dehydratase / trans-2-decenoyl-[acyl-carrier protein] isomerase: FORC2_1604; 3-hydroxyacyl-[acyl-carrier-protein] dehydratase: FORC2_0877.
Step 4: But-2-enoyl-[acyl-carrier protein] <=> Butyryl-[acp]. Butyryl-[acp] + NAD+ <=> But-2-enoyl-[acyl-carrier protein] + NADH + H+ (R04429, EC 1.3.1.9). Catalysed by enoyl-[acyl-carrier protein] reductase / trans-2-enoyl-CoA reductase (NAD+): FORC2_4126.
Step 5: Butyryl-[acp] + Malonyl-[acyl-carrier protein] => 3-Oxohexanoyl-[acp]. Butyryl-[acp] + Malonyl-[acyl-carrier protein] <=> 3-Oxohexanoyl-[acp] + CO2 + Acyl-carrier protein (R04952, EC 2.3.1.179, 2.3.1.41). Catalysed by 3-oxoacyl-[acyl-carrier-protein] synthase I: FORC2_0913, FORC2_1337; 3-oxoacyl-[acyl-carrier-protein] synthase II: FORC2_0916, FORC2_1602, FORC2_1669, FORC2_3305.
Step 6: 3-Oxohexanoyl-[acp] <=> (3R)-3-Hydroxyhexanoyl-[acyl-carrier protein]. (3R)-3-Hydroxyhexanoyl-[acyl-carrier protein] + NADP+ <=> 3-Oxohexanoyl-[acp] + NADPH + H+ (R04953, EC 1.1.1.100). Catalysed by 3-oxoacyl-[acyl-carrier protein] reductase: FORC2_0915, FORC2_1667, FORC2_2090, FORC2_3302.
Step 7: (3R)-3-Hydroxyhexanoyl-[acyl-carrier protein] <=> trans-Hex-2-enoyl-[acp]. (3R)-3-Hydroxyhexanoyl-[acyl-carrier protein] <=> trans-Hex-2-enoyl-[acp] + H2O (R04954, EC 4.2.1.59). Catalysed by 3-hydroxyacyl-[acyl-carrier protein] dehydratase / trans-2-decenoyl-[acyl-carrier protein] isomerase: FORC2_1604; 3-hydroxyacyl-[acyl-carrier-protein] dehydratase: FORC2_0877.
Step 8: trans-Hex-2-enoyl-[acp] <=> Hexanoyl-[acp]. Hexanoyl-[acp] + NAD+ <=> trans-Hex-2-enoyl-[acp] + NADH + H+ (R04955, EC 1.3.1.9). Catalysed by enoyl-[acyl-carrier protein] reductase / trans-2-enoyl-CoA reductase (NAD+): FORC2_4126.
Step 9: Hexanoyl-[acp] + Malonyl-[acyl-carrier protein] => 3-Oxooctanoyl-[acp]. Hexanoyl-[acp] + Malonyl-[acyl-carrier protein] <=> 3-Oxooctanoyl-[acp] + CO2 + Acyl-carrier protein (R04957, EC 2.3.1.179, 2.3.1.41). Catalysed by 3-oxoacyl-[acyl-carrier-protein] synthase I: FORC2_0913, FORC2_1337; 3-oxoacyl-[acyl-carrier-protein] synthase II: FORC2_0916, FORC2_1602, FORC2_1669, FORC2_3305.
Step 10: 3-Oxooctanoyl-[acp] <=> (3R)-3-Hydroxyoctanoyl-[acyl-carrier protein]. (3R)-3-Hydroxyoctanoyl-[acyl-carrier protein] + NADP+ <=> 3-Oxooctanoyl-[acp] + NADPH + H+ (R04536, EC 1.1.1.100). Catalysed by 3-oxoacyl-[acyl-carrier protein] reductase: FORC2_0915, FORC2_1667, FORC2_2090, FORC2_3302.
Step 11: (3R)-3-Hydroxyoctanoyl-[acyl-carrier protein] <=> trans-Oct-2-enoyl-[acp]. (3R)-3-Hydroxyoctanoyl-[acyl-carrier protein] <=> trans-Oct-2-enoyl-[acp] + H2O (R04537, EC 4.2.1.59). Catalysed by 3-hydroxyacyl-[acyl-carrier protein] dehydratase / trans-2-decenoyl-[acyl-carrier protein] isomerase: FORC2_1604; 3-hydroxyacyl-[acyl-carrier-protein] dehydratase: FORC2_0877.
Step 12: trans-Oct-2-enoyl-[acp] <=> Octanoyl-[acp]. Octanoyl-[acp] + NAD+ <=> trans-Oct-2-enoyl-[acp] + NADH + H+ (R04958, EC 1.3.1.9). Catalysed by enoyl-[acyl-carrier protein] reductase / trans-2-enoyl-CoA reductase (NAD+): FORC2_4126.
Step 13: Octanoyl-[acp] + Malonyl-[acyl-carrier protein] => 3-Oxodecanoyl-[acp]. Octanoyl-[acp] + Malonyl-[acyl-carrier protein] <=> 3-Oxodecanoyl-[acp] + CO2 + Acyl-carrier protein (R04960, EC 2.3.1.179, 2.3.1.41). Catalysed by 3-oxoacyl-[acyl-carrier-protein] synthase I: FORC2_0913, FORC2_1337; 3-oxoacyl-[acyl-carrier-protein] synthase II: FORC2_0916, FORC2_1602, FORC2_1669, FORC2_3305.
Step 14: 3-Oxodecanoyl-[acp] <=> (3R)-3-Hydroxydecanoyl-[acyl-carrier protein]. (3R)-3-Hydroxydecanoyl-[acyl-carrier protein] + NADP+ <=> 3-Oxodecanoyl-[acp] + NADPH (R04534, EC 1.1.1.100). Catalysed by 3-oxoacyl-[acyl-carrier protein] reductase: FORC2_0915, FORC2_1667, FORC2_2090, FORC2_3302.
Step 15: (3R)-3-Hydroxydecanoyl-[acyl-carrier protein] <=> trans-Dec-2-enoyl-[acp]. (3R)-3-Hydroxydecanoyl-[acyl-carrier protein] <=> trans-Dec-2-enoyl-[acp] + H2O (R04535, EC 4.2.1.59). Catalysed by 3-hydroxyacyl-[acyl-carrier protein] dehydratase / trans-2-decenoyl-[acyl-carrier protein] isomerase: FORC2_1604; 3-hydroxyacyl-[acyl-carrier-protein] dehydratase: FORC2_0877.
Step 16: trans-Dec-2-enoyl-[acp] <=> Decanoyl-[acp]. Decanoyl-[acp] + NAD+ <=> trans-Dec-2-enoyl-[acp] + NADH + H+ (R04961, EC 1.3.1.9). Catalysed by enoyl-[acyl-carrier protein] reductase / trans-2-enoyl-CoA reductase (NAD+): FORC2_4126.
Step 17: Decanoyl-[acp] + Malonyl-[acyl-carrier protein] => 3-Oxododecanoyl-[acp]. Decanoyl-[acp] + Malonyl-[acyl-carrier protein] <=> 3-Oxododecanoyl-[acp] + CO2 + Acyl-carrier protein (R04963, EC 2.3.1.179, 2.3.1.41). Catalysed by 3-oxoacyl-[acyl-carrier-protein] synthase I: FORC2_0913, FORC2_1337; 3-oxoacyl-[acyl-carrier-protein] synthase II: FORC2_0916, FORC2_1602, FORC2_1669, FORC2_3305.
Step 18: 3-Oxododecanoyl-[acp] <=> (3R)-3-Hydroxydodecanoyl-[acyl-carrier protein]. (3R)-3-Hydroxydodecanoyl-[acyl-carrier protein] + NADP+ <=> 3-Oxododecanoyl-[acp] + NADPH + H+ (R04964, EC 1.1.1.100). Catalysed by 3-oxoacyl-[acyl-carrier protein] reductase: FORC2_0915, FORC2_1667, FORC2_2090, FORC2_3302.
Step 19: (3R)-3-Hydroxydodecanoyl-[acyl-carrier protein] <=> trans-Dodec-2-enoyl-[acp]. (3R)-3-Hydroxydodecanoyl-[acyl-carrier protein] <=> trans-Dodec-2-enoyl-[acp] + H2O (R04965, EC 4.2.1.59). Catalysed by 3-hydroxyacyl-[acyl-carrier protein] dehydratase / trans-2-decenoyl-[acyl-carrier protein] isomerase: FORC2_1604; 3-hydroxyacyl-[acyl-carrier-protein] dehydratase: FORC2_0877.
Step 20: trans-Dodec-2-enoyl-[acp] <=> Dodecanoyl-[acyl-carrier protein]. Dodecanoyl-[acyl-carrier protein] + NAD+ <=> trans-Dodec-2-enoyl-[acp] + NADH + H+ (R04724, EC 1.3.1.9). Catalysed by enoyl-[acyl-carrier protein] reductase / trans-2-enoyl-CoA reductase (NAD+): FORC2_4126.
Step 21: Dodecanoyl-[acyl-carrier protein] + Malonyl-[acyl-carrier protein] => 3-Oxotetradecanoyl-[acp]. Dodecanoyl-[acyl-carrier protein] + Malonyl-[acyl-carrier protein] <=> 3-Oxotetradecanoyl-[acp] + CO2 + Acyl-carrier protein (R04726, EC 2.3.1.179, 2.3.1.41). Catalysed by 3-oxoacyl-[acyl-carrier-protein] synthase I: FORC2_0913, FORC2_1337; 3-oxoacyl-[acyl-carrier-protein] synthase II: FORC2_0916, FORC2_1602, FORC2_1669, FORC2_3305.
Step 22: 3-Oxotetradecanoyl-[acp] <=> (3R)-3-Hydroxytetradecanoyl-[acyl-carrier protein]. (3R)-3-Hydroxytetradecanoyl-[acyl-carrier protein] + NADP+ <=> 3-Oxotetradecanoyl-[acp] + NADPH + H+ (R04566, EC 1.1.1.100). Catalysed by 3-oxoacyl-[acyl-carrier protein] reductase: FORC2_0915, FORC2_1667, FORC2_2090, FORC2_3302.
Step 23: (3R)-3-Hydroxytetradecanoyl-[acyl-carrier protein] <=> trans-Tetradec-2-enoyl-[acp]. (3R)-3-Hydroxytetradecanoyl-[acyl-carrier protein] <=> trans-Tetradec-2-enoyl-[acp] + H2O (R04568, EC 4.2.1.59). Catalysed by 3-hydroxyacyl-[acyl-carrier protein] dehydratase / trans-2-decenoyl-[acyl-carrier protein] isomerase: FORC2_1604; 3-hydroxyacyl-[acyl-carrier-protein] dehydratase: FORC2_0877.
Step 24: trans-Tetradec-2-enoyl-[acp] <=> Tetradecanoyl-[acp]. Tetradecanoyl-[acp] + NAD+ <=> trans-Tetradec-2-enoyl-[acp] + NADH + H+ (R04966, EC 1.3.1.9). Catalysed by enoyl-[acyl-carrier protein] reductase / trans-2-enoyl-CoA reductase (NAD+): FORC2_4126.
Step 25: Tetradecanoyl-[acp] + Malonyl-[acyl-carrier protein] => 3-Oxohexadecanoyl-[acp]. Tetradecanoyl-[acp] + Malonyl-[acyl-carrier protein] <=> 3-Oxohexadecanoyl-[acp] + CO2 + Acyl-carrier protein (R04968, EC 2.3.1.179, 2.3.1.41). Catalysed by 3-oxoacyl-[acyl-carrier-protein] synthase I: FORC2_0913, FORC2_1337; 3-oxoacyl-[acyl-carrier-protein] synthase II: FORC2_0916, FORC2_1602, FORC2_1669, FORC2_3305.
Step 26: 3-Oxohexadecanoyl-[acp] <=> (3R)-3-Hydroxypalmitoyl-[acyl-carrier protein]. (3R)-3-Hydroxypalmitoyl-[acyl-carrier protein] + NADP+ <=> 3-Oxohexadecanoyl-[acp] + NADPH + H+ (R04543, EC 1.1.1.100). Catalysed by 3-oxoacyl-[acyl-carrier protein] reductase: FORC2_0915, FORC2_1667, FORC2_2090, FORC2_3302.
Step 27: (3R)-3-Hydroxypalmitoyl-[acyl-carrier protein] <=> trans-Hexadec-2-enoyl-[acp]. (3R)-3-Hydroxypalmitoyl-[acyl-carrier protein] <=> trans-Hexadec-2-enoyl-[acp] + H2O (R04544, EC 4.2.1.59). Catalysed by 3-hydroxyacyl-[acyl-carrier protein] dehydratase / trans-2-decenoyl-[acyl-carrier protein] isomerase: FORC2_1604; 3-hydroxyacyl-[acyl-carrier-protein] dehydratase: FORC2_0877.
Step 28: trans-Hexadec-2-enoyl-[acp] <=> Hexadecanoyl-[acp]. Hexadecanoyl-[acp] + NAD+ <=> trans-Hexadec-2-enoyl-[acp] + NADH + H+ (R04969, EC 1.3.1.9). Catalysed by enoyl-[acyl-carrier protein] reductase / trans-2-enoyl-CoA reductase (NAD+): FORC2_4126.

Fatty acid biosynthesis, initiation (module M00082, complete in this genome):
Step 1: Acetyl-CoA <=> Malonyl-CoA. ATP + Acetyl-CoA + HCO3- <=> ADP + Orthophosphate + Malonyl-CoA (R00742, EC 6.4.1.2). Catalysed by acetyl-CoA carboxylase, biotin carboxylase subunit: FORC2_0390; acetyl-CoA carboxylase carboxyl transferase subunit alpha: FORC2_0882; acetyl-CoA carboxylase carboxyl transferase subunit beta: FORC2_1361; acetyl-CoA carboxylase biotin carboxyl carrier protein: FORC2_0391.
Step 2: Malonyl-CoA => Malonyl-[acyl-carrier protein]. Malonyl-CoA + Acyl-carrier protein <=> CoA + Malonyl-[acyl-carrier protein] (R01626, EC 2.3.1.39). Catalysed by [acyl-carrier-protein] S-malonyltransferase: FORC2_1666.
Step 3: From the substrate of step 1: Acetyl-CoA => Acetyl-[acyl-carrier protein]. Reaction R01624. No gene is listed for this step.
Step 4: Acetyl-[acyl-carrier protein] + Malonyl-[acyl-carrier protein] => Acetoacetyl-[acp]. Reaction R04355 (FORC2_0913, FORC2_1337, FORC2_0916, FORC2_1602, FORC2_1669, FORC2_3305), as in step 1 of module M00083.
- Alternative to steps 3-4: Acetyl-CoA + Malonyl-[acyl-carrier protein] => Acetoacetyl-[acp]. Acetyl-CoA + Malonyl-[acyl-carrier protein] <=> Acetoacetyl-[acp] + CoA + CO2 (R10707, EC 2.3.1.180). Catalysed by 3-oxoacyl-[acyl-carrier-protein] synthase III: FORC2_1665.

Further reactions:
- Hexadecanoic acid => Palmitoyl-CoA. ATP + Hexadecanoic acid + CoA <=> AMP + Palmitoyl-CoA + Diphosphate (R01280, EC 6.2.1.3). Catalysed by long-chain-fatty-acid---CoA ligase: FORC2_1887, FORC2_3439.
- Acyl-[acyl-carrier protein] + Malonyl-[acyl-carrier protein] => 3-Oxoacyl-[acyl-carrier protein]. Acyl-[acyl-carrier protein] + Malonyl-[acyl-carrier protein] <=> 3-Oxoacyl-[acyl-carrier protein] + CO2 + Acyl-carrier protein (R02768, EC 2.3.1.179, 2.3.1.41). Catalysed by 3-oxoacyl-[acyl-carrier-protein] synthase I: FORC2_0913, FORC2_1337; 3-oxoacyl-[acyl-carrier-protein] synthase II: FORC2_0916, FORC2_1602, FORC2_1669, FORC2_3305.
- 3-Oxoacyl-[acyl-carrier protein] <=> (3R)-3-Hydroxyacyl-[acyl-carrier protein]. (3R)-3-Hydroxyacyl-[acyl-carrier protein] + NADP+ <=> 3-Oxoacyl-[acyl-carrier protein] + NADPH + H+ (R02767, EC 1.1.1.100). Catalysed by 3-oxoacyl-[acyl-carrier protein] reductase: FORC2_0915, FORC2_1667, FORC2_2090, FORC2_3302.
- (3R)-3-Hydroxyacyl-[acyl-carrier protein] <=> trans-2,3-Dehydroacyl-[acyl-carrier protein]. (3R)-3-Hydroxyacyl-[acyl-carrier protein] <=> trans-2,3-Dehydroacyl-[acyl-carrier protein] + H2O (R10208, EC 4.2.1.59). Catalysed by 3-hydroxyacyl-[acyl-carrier protein] dehydratase / trans-2-decenoyl-[acyl-carrier protein] isomerase: FORC2_1604; 3-hydroxyacyl-[acyl-carrier-protein] dehydratase: FORC2_0877.
- trans-2,3-Dehydroacyl-[acyl-carrier protein] <=> Acyl-[acyl-carrier protein]. Acyl-[acyl-carrier protein] + NAD+ <=> trans-2,3-Dehydroacyl-[acyl-carrier protein] + NADH + H+ (R01403, EC 1.3.1.9). Catalysed by enoyl-[acyl-carrier protein] reductase / trans-2-enoyl-CoA reductase (NAD+): FORC2_4126.
- Hexadecanoyl-[acp] + Malonyl-[acyl-carrier protein] => 3-Oxostearoyl-[acp]. Hexadecanoyl-[acp] + Malonyl-[acyl-carrier protein] <=> 3-Oxostearoyl-[acp] + Acyl-carrier protein + CO2 (R07762, EC 2.3.1.179, 2.3.1.41). Catalysed by 3-oxoacyl-[acyl-carrier-protein] synthase I: FORC2_0913, FORC2_1337; 3-oxoacyl-[acyl-carrier-protein] synthase II: FORC2_0916, FORC2_1602, FORC2_1669, FORC2_3305.
- 3-Oxostearoyl-[acp] <=> (3R)-3-Hydroxyoctadecanoyl-[acyl-carrier protein]. 3-Oxostearoyl-[acp] + NADPH + H+ <=> (3R)-3-Hydroxyoctadecanoyl-[acyl-carrier protein] + NADP+ (R07763, EC 1.1.1.100). Catalysed by 3-oxoacyl-[acyl-carrier protein] reductase: FORC2_0915, FORC2_1667, FORC2_2090, FORC2_3302.
- (3R)-3-Hydroxyoctadecanoyl-[acyl-carrier protein] <=> (2E)-Octadecenoyl-[acp]. (3R)-3-Hydroxyoctadecanoyl-[acyl-carrier protein] <=> (2E)-Octadecenoyl-[acp] + H2O (R07764, EC 2.3.1.-, 4.2.1.-). Catalysed by 3-hydroxyacyl-[acyl-carrier-protein] dehydratase: FORC2_0877.
- trans-Dec-2-enoyl-[acp] <=> cis-Dec-3-enoyl-[acp] (R07639, EC 5.3.3.14). Catalysed by 3-hydroxyacyl-[acyl-carrier protein] dehydratase / trans-2-decenoyl-[acyl-carrier protein] isomerase: FORC2_1604.
- Long-chain fatty acid => Long-chain acyl-CoA. ATP + Long-chain fatty acid + CoA <=> AMP + Diphosphate + Long-chain acyl-CoA (R00390, EC 6.2.1.3). Catalysed by long-chain-fatty-acid---CoA ligase: FORC2_1887, FORC2_3439.

Other genes on the map:
- FORC2_0903: acyl carrier protein [K02078]
- FORC2_0904: acyl carrier protein [K02078]
- FORC2_1668: acyl carrier protein [K02078]
- FORC2_3303: acyl carrier protein [K02078]

Compounds on the reference map, across all species:
Acetyl-CoA; Malonyl-CoA; Palmitoyl-CoA; Acyl-[acyl-carrier protein]; Acyl-carrier protein; Hexadecanoic acid; Malonate; Long-chain fatty acid; 3-Oxoacyl-[acyl-carrier protein]; trans-2,3-Dehydroacyl-[acyl-carrier protein]; (9Z)-Octadecenoic acid; Oleoyl-[acyl-carrier protein]; Malonyl-[acyl-carrier protein]; (3R)-3-Hydroxyacyl-[acyl-carrier protein]; Octadecanoic acid; Decanoic acid; Dodecanoic acid; Long-chain acyl-CoA; Acetyl-[acyl-carrier protein]; Octadecanoyl-[acyl-carrier protein]; cis-Dec-3-enoyl-[acp]; But-2-enoyl-[acyl-carrier protein]; (3R)-3-Hydroxybutanoyl-[acyl-carrier protein]; (3R)-3-Hydroxydecanoyl-[acyl-carrier protein]; (3R)-3-Hydroxyoctanoyl-[acyl-carrier protein]; (3R)-3-Hydroxypalmitoyl-[acyl-carrier protein]; (3R)-3-Hydroxytetradecanoyl-[acyl-carrier protein]; Dodecanoyl-[acyl-carrier protein]; Acetoacetyl-[acp]; Butyryl-[acp]; 3-Oxohexanoyl-[acp]; (3R)-3-Hydroxyhexanoyl-[acyl-carrier protein]; trans-Hex-2-enoyl-[acp]; Hexanoyl-[acp]; 3-Oxooctanoyl-[acp]; trans-Oct-2-enoyl-[acp]; Octanoyl-[acp]; 3-Oxodecanoyl-[acp]; trans-Dec-2-enoyl-[acp]; Decanoyl-[acp]; 3-Oxododecanoyl-[acp]; (3R)-3-Hydroxydodecanoyl-[acyl-carrier protein]; trans-Dodec-2-enoyl-[acp]; 3-Oxotetradecanoyl-[acp]; trans-Tetradec-2-enoyl-[acp]; Tetradecanoyl-[acp]; 3-Oxohexadecanoyl-[acp]; trans-Hexadec-2-enoyl-[acp]; Hexadecanoyl-[acp]; Octanoic acid; Tetradecanoic acid; (9Z)-Hexadecenoic acid; 3-Oxostearoyl-[acp]; (3R)-3-Hydroxyoctadecanoyl-[acyl-carrier protein]; (2E)-Octadecenoyl-[acp]; Hexadecenoyl-[acyl-carrier protein]; Long-chain acyl-[acyl-carrier protein]; n-7 Unsaturated acyl-[acyl-carrier protein]

Modules complete in this genome:
- beta-Oxidation, acyl-CoA synthesis (M00086)
- Fatty acid biosynthesis, initiation (M00082)
- Fatty acid biosynthesis, elongation (M00083)

Related pathways:
- Citrate cycle (TCA cycle); Fatty acid degradation; Mycolic acid biosynthesis; beta-Alanine metabolism; Glycerolipid metabolism; Glycerophospholipid metabolism; Pyruvate metabolism; Lipoic acid metabolism
